phloridzin biosynthesis

Organism: Zea mays P39
Source: MaizeGDB_E2P2_P39 E2P2 pathway table (computationally predicted pathway/genome database)

Identifier: PWY-6515
Pathway class: Flavonoid Biosynthesis
Expected taxonomic range: Viridiplantae
Expected taxonomic range: Viridiplantae
References: PMID 20356611, 20410591

Summary (from the reference record of this pathway):
phlorizin is a phenylproponoid derivative also known as phloretin 2-beta glucoside, it is a dihydrochalcone and the structure closely resembles the precursors chalcones [PMID 20356611]. phlorizin was first discovered in 1835 as a bitter tasting compound in barks of apple trees. Its distribution in the plant kingdom seems more widely present in the Malus species. Tissue distribution of the compound differs considerably; in Malus pumila and Lithocarpus polystachyus it mainly exists in fruits, in Malus hupehensis it is found in the stem and root barks, young leaves and fruits. The root bark contained more of it than the stem bark [PMID 20410591]. In Malus domestica, 90% of the soluble phenolics in the leaves is that of the dihydrochalcone phlorizin. This compound has been used for medicinal properties for a long time, modern medicine uses it in the control of blood sugar levels, protective agent to the heart from scavenging oxygen free radicals and antioxidant injuries. Studies have also shown that phlorizin has estrogenic and antiestrogenic activities [PMID 20410591]. Dihydrochalcones are related to flavonoids but very less is known about their biosynthetic route, some enzymes have been cloned and it seems to depend on the presence of a dehydrogenase that can convert the substrate p-dihydrocoumaroyl-CoA from 4-coumaroyl-CoA. No phlorizin biosynthesis occurs in Pyrus communis which is a closely related species of apples. This is due to the absence of the enzyme capable of catalyzing the first step of the biosynthesis namely the formation of p-dihydrocoumaroyl-CoA from 4-coumaroyl-CoA.

Reaction steps:
1. (E)-4-coumaroyl-CoA + NADPH + H+ => dihydro-4-coumaroyl-CoA + NADP+ (EC 1.3.1.117; RXN-11467)
   no enzyme is linked to this step in the database
2. dihydro-4-coumaroyl-CoA + 3 malonyl-CoA + 3 H+ => phloretin + 4 coenzyme A + 3 CO2 (EC 2.3.1.74; RXN-11468)
   enzyme: chalcone synthase, encoded by Zm00040ab048200, Zm00040ab120720, Zm00040ab211620, Zm00040ab211660, Zm00040ab213600, Zm00040ab236070
3. UDP-α-D-glucose + phloretin => phlorizin + UDP (EC 2.4.1.357; RXN-11465)
   no enzyme is linked to this step in the database

Genes (6): Zm00040ab048200, Zm00040ab120720, Zm00040ab211620, Zm00040ab211660, Zm00040ab213600, Zm00040ab236070
